Pathway: Alanine, aspartate and glutamate metabolism - Pistricoccus aurantiacus
KEGG pathway paur00250
Organism: Pistricoccus aurantiacus (Prokaryotes > Bacteria > other Gammaproteobacteria > Pistricoccus)
The steps and any description are KEGG's general ones. This genome's genes are matched to them by orthology.
Class: Metabolism > Amino acid metabolism

GABA (gamma-Aminobutyrate) shunt (module M00027, partly present)
Step 1: L-Glutamate => 4-Aminobutanoate. Reaction R00261. No gene is listed for this step.
Step 2: 4-Aminobutanoate <=> Succinate semialdehyde. 4-Aminobutanoate + 2-Oxoglutarate <=> Succinate semialdehyde + L-Glutamate (R01648, EC 2.6.1.19). Catalysed by 4-aminobutyrate aminotransferase / (S)-3-amino-2-methylpropionate transaminase / 5-aminovalerate transaminase: gabT (FGL86_02215).
Step 3: Succinate semialdehyde => Succinate. Succinate semialdehyde + NAD+ + H2O <=> Succinate + NADH + H+ (R00713, EC 1.2.1.16). Catalysed by succinate-semialdehyde dehydrogenase / glutarate-semialdehyde dehydrogenase: FGL86_02155, FGL86_02220, FGL86_03160, FGL86_15415. Alternatively: Succinate semialdehyde + NADP+ + H2O <=> Succinate + NADPH + H+ (R00714, EC 1.2.1.16, 1.2.1.79). Catalysed by succinate-semialdehyde dehydrogenase / glutarate-semialdehyde dehydrogenase: FGL86_02155, FGL86_02220, FGL86_03160, FGL86_15415.

Further reactions
  L-Glutamate <=> Ammonia + 2-Oxoglutarate. L-Glutamate + NAD+ + H2O <=> 2-Oxoglutarate + Ammonia + NADH + H+ (R00243, EC 1.4.1.2). Catalysed by glutamate dehydrogenase: FGL86_10405.
  L-Glutamate <=> Ammonia + 2-Oxoglutarate. L-Glutamate + NADP+ + H2O <=> 2-Oxoglutarate + Ammonia + NADPH + H+ (R00248, EC 1.4.1.13, 1.4.1.4). Catalysed by glutamate dehydrogenase (NADP+): FGL86_15775; glutamate synthase (NADPH) large chain: gltB (FGL86_01990); glutamate synthase (NADPH) small chain: FGL86_01985.
  L-Glutamine + 2-Oxoglutarate => L-Glutamate. 2 L-Glutamate + NADP+ <=> L-Glutamine + 2-Oxoglutarate + NADPH + H+ (R00114, EC 1.4.1.13). Catalysed by glutamate synthase (NADPH) large chain: gltB; glutamate synthase (NADPH) small chain: FGL86_01985.
  L-Glutamate => L-Glutamine. ATP + L-Glutamate + Ammonia <=> ADP + Orthophosphate + L-Glutamine (R00253, EC 6.3.1.2). Catalysed by glutamine synthetase: FGL86_02100, FGL86_02135, FGL86_02180, FGL86_02830.
  L-Glutamine => Ammonia + L-Glutamate. L-Glutamine + H2O <=> L-Glutamate + Ammonia (R00256, EC 6.3.5.5). Catalysed by carbamoyl-phosphate synthase large subunit: carB (FGL86_05320); carbamoyl-phosphate synthase small subunit: carA (FGL86_05315).
  L-Glutamine => Carbamoyl phosphate. 2 ATP + L-Glutamine + HCO3- + H2O <=> 2 ADP + Orthophosphate + L-Glutamate + Carbamoyl phosphate (R00575, EC 6.3.5.5). Catalysed by carbamoyl-phosphate synthase large subunit: carB; carbamoyl-phosphate synthase small subunit: carA.
  2-Oxoglutaramate => 2-Oxoglutarate. 2-Oxoglutaramate + H2O <=> 2-Oxoglutarate + Ammonia (R00269, EC 3.5.1.3). Catalysed by omega-amidase: FGL86_12910.
  L-Glutamine => D-Glucosamine 6-phosphate. L-Glutamine + D-Fructose 6-phosphate <=> L-Glutamate + D-Glucosamine 6-phosphate (R00768, EC 2.6.1.16). Catalysed by glutamine---fructose-6-phosphate transaminase (isomerizing): glmS (FGL86_04075).
  L-Glutamine => 5-Phosphoribosylamine. 5-Phosphoribosylamine + Diphosphate + L-Glutamate <=> L-Glutamine + 5-Phospho-alpha-D-ribose 1-diphosphate + H2O (R01072, EC 2.4.2.14). Catalysed by amidophosphoribosyltransferase: purF (FGL86_15545).
  (S)-1-Pyrroline-5-carboxylate <=> L-Glutamate. (S)-1-Pyrroline-5-carboxylate + NAD+ + 2 H2O <=> L-Glutamate + NADH + H+ (R00707, EC 1.2.1.88). Catalysed by RHH-type transcriptional regulator, proline utilization regulon repressor / proline dehydrogenase / delta 1-pyrroline-5-carboxylate dehydrogenase: putA (FGL86_16225).
  (S)-1-Pyrroline-5-carboxylate <=> L-Glutamate. (S)-1-Pyrroline-5-carboxylate + NADP+ + 2 H2O <=> L-Glutamate + NADPH + H+ (R00708, EC 1.2.1.88). Catalysed by RHH-type transcriptional regulator, proline utilization regulon repressor / proline dehydrogenase / delta 1-pyrroline-5-carboxylate dehydrogenase: putA.
  L-Alanine <=> Pyruvate. L-Alanine + 2-Oxoglutarate <=> Pyruvate + L-Glutamate (R00258, EC 2.6.1.2). Catalysed by alanine-synthesizing transaminase: FGL86_10450.
  2-Oxosuccinamate => Oxaloacetate. 2-Oxosuccinamate + H2O <=> Oxaloacetate + Ammonia (R00348, EC 3.5.1.3). Catalysed by omega-amidase: FGL86_12910.
  L-Aspartate <=> Oxaloacetate. L-Aspartate + 2-Oxoglutarate <=> Oxaloacetate + L-Glutamate (R00355, EC 2.6.1.1). Catalysed by aspartate aminotransferase: FGL86_15520.
  L-Aspartate => Oxaloacetate. L-Aspartate + H2O + Oxygen <=> Oxaloacetate + Ammonia + Hydrogen peroxide (R00357, EC 1.4.3.16). Catalysed by L-aspartate oxidase: nadB (FGL86_12155).
  L-Asparagine => L-Aspartate. L-Asparagine + H2O <=> L-Aspartate + Ammonia (R00485, EC 3.5.1.1). Catalysed by L-asparaginase: FGL86_01105, FGL86_12730.
  L-Aspartate => Fumarate. L-Aspartate <=> Fumarate + Ammonia (R00490, EC 4.3.1.1). Catalysed by aspartate ammonia-lyase: FGL86_14160.
  L-Aspartate <=> L-Asparagine. ATP + L-Aspartate + L-Glutamine + H2O <=> AMP + Diphosphate + L-Asparagine + L-Glutamate (R00578, EC 6.3.5.4). Catalysed by asparagine synthase (glutamine-hydrolysing): asnB (FGL86_13855).
  L-Aspartate => N6-(1,2-Dicarboxyethyl)-AMP. GTP + IMP + L-Aspartate <=> GDP + Orthophosphate + N6-(1,2-Dicarboxyethyl)-AMP (R01135, EC 6.3.4.4). Catalysed by adenylosuccinate synthase: FGL86_16345.
  N6-(1,2-Dicarboxyethyl)-AMP => Fumarate. N6-(1,2-Dicarboxyethyl)-AMP <=> Fumarate + AMP (R01083, EC 4.3.2.2). Catalysed by adenylosuccinate lyase: purB (FGL86_10315).
  L-Aspartate => N-Carbamoyl-L-aspartate. Carbamoyl phosphate + L-Aspartate <=> Orthophosphate + N-Carbamoyl-L-aspartate (R01397, EC 2.1.3.2). Catalysed by aspartate carbamoyltransferase catalytic subunit: FGL86_04485.
  L-Aspartate => N-(L-Arginino)succinate. ATP + L-Citrulline + L-Aspartate <=> AMP + Diphosphate + N-(L-Arginino)succinate (R01954, EC 6.3.4.5). Catalysed by argininosuccinate synthase: FGL86_12205.
  N-(L-Arginino)succinate => Fumarate. N-(L-Arginino)succinate <=> Fumarate + L-Arginine (R01086, EC 4.3.2.1). Catalysed by argininosuccinate lyase: argH (FGL86_05100).
